Organism: Nocardioides zeae. Proteins placed by automatic annotation (unreviewed entries).

Sub-pathway: (S)-malate from isocitrate
Step 2 of 2: malate synthase (EC 2.3.3.9). Genes: aceB (G3T38_03155, A0A6P0HG58)
  glyoxylate + acetyl-CoA + H2O = (S)-malate + CoA + H(+) [RHEA:18181]

Pathway: glyoxylate cycle (carbohydrate metabolism) in Nocardioides zeae.
